Pathway: D-Amino acid metabolism - Pseudomonas salmasensis
KEGG pathway psam00470
Organism: Pseudomonas salmasensis (Prokaryotes > Bacteria > other Gammaproteobacteria > Pseudomonas)
Derived from the reference map by orthology, which does not show that the pathway is active here.
Only part of this genome's gene assignments is listed here.
Class: Metabolism > Metabolism of other amino acids

[D-Arginine racemization, D-arginine => L-arginine (module M00947, complete in this genome)]
1) D-Arginine => 5-Guanidino-2-oxopentanoate. D-Arginine + Acceptor + H2O <=> 5-Guanidino-2-oxopentanoate + Ammonia + Reduced acceptor (R11018, EC 1.4.99.6). Catalysed by D-arginine dehydrogenase: HU731_027920.
2) 5-Guanidino-2-oxopentanoate => L-Arginine. 5-Guanidino-2-oxopentanoate + NADH + H+ + Ammonia <=> L-Arginine + NAD+ + H2O (R11031, EC 1.4.1.25). Catalysed by L-arginine dehydrogenase: HU731_027915. Alternatively: 5-Guanidino-2-oxopentanoate + NADPH + H+ + Ammonia <=> L-Arginine + NADP+ + H2O (R11032, EC 1.4.1.25). Catalysed by L-arginine dehydrogenase: HU731_027915.

[Hydroxyproline degradation, trans-4-hydroxy-L-proline => 2-oxoglutarate (module M00948, partly present)]
1) Hydroxyproline <=> cis-4-Hydroxy-D-proline (R03296, EC 5.1.1.8). Catalysed by 4-hydroxyproline epimerase: HU731_002330.
2) cis-4-Hydroxy-D-proline => 1-Pyrroline-4-hydroxy-2-carboxylate. Reaction R11428.
3) 1-Pyrroline-4-hydroxy-2-carboxylate => 2,5-Dioxopentanoate. 1-Pyrroline-4-hydroxy-2-carboxylate + H2O <=> 2,5-Dioxopentanoate + Ammonia (R02280, EC 3.5.4.22). Catalysed by 1-pyrroline-4-hydroxy-2-carboxylate deaminase: HU731_002335.
4) 2,5-Dioxopentanoate => 2-Oxoglutarate. 2,5-Dioxopentanoate + NADP+ + H2O <=> 2-Oxoglutarate + NADPH + H+ (R00264, EC 1.2.1.26). Catalysed by 2,5-dioxopentanoate dehydrogenase: HU731_002340, HU731_027690.

[Further reactions]
* L-Arginine <=> D-Arginine (R00567, EC 5.1.1.10). Catalysed by amino-acid racemase: HU731_001445.
* L-Alanine <=> D-Alanine (R00401, EC 5.1.1.1). Catalysed by alanine racemase: alr (HU731_015125).
* D-Alanine => D-Alanyl-D-alanine. ATP + 2 D-Alanine <=> ADP + Orthophosphate + D-Alanyl-D-alanine (R01150, EC 6.3.2.4). Catalysed by D-alanine-D-alanine ligase: ddlA (HU731_019560), HU731_020820.
* L-Glutamine <=> D-Glutamine (R00579, EC 5.1.1.10). Catalysed by amino-acid racemase: HU731_001445.
* D-Glutamine => D-Glutamate. D-Glutamine + H2O <=> D-Glutamate + Ammonia (R01579, EC 3.5.1.2, 3.5.1.38). Catalysed by glutaminase: glsB (HU731_003605); glutamin-(asparagin-)ase: HU731_005840.
* D-Glutamate => UDP-N-acetylmuramoyl-L-alanyl-D-glutamate. ATP + UDP-N-acetylmuramoyl-L-alanine + D-Glutamate <=> ADP + Orthophosphate + UDP-N-acetylmuramoyl-L-alanyl-D-glutamate (R02783, EC 6.3.2.9). Catalysed by UDP-N-acetylmuramoylalanine--D-glutamate ligase: murD (HU731_020800).
* L-Glutamate <=> D-Glutamate (R00260, EC 5.1.1.3). Catalysed by glutamate racemase: murI (HU731_019755).
* L-Serine <=> D-Serine (R00589, EC 5.1.1.10). Catalysed by amino-acid racemase: HU731_001445.
* L-Ornithine <=> D-Ornithine (R00672, EC 5.1.1.10). Catalysed by amino-acid racemase: HU731_001445.
* D-Phenylalanine => Phenylpyruvate. D-Phenylalanine + H2O + Quinone <=> Phenylpyruvate + Ammonia + Hydroquinone (R01374, EC 1.4.5.1). Catalysed by D-amino-acid dehydrogenase: HU731_013775, dadA (HU731_015135).
* L-Cysteine <=> D-Cysteine (R00903, EC 5.1.1.10). Catalysed by amino-acid racemase: HU731_001445.
* D-Cysteine => Pyruvate. D-Cysteine + H2O <=> Hydrogen sulfide + Ammonia + Pyruvate (R01874, EC 4.4.1.15). Catalysed by D-cysteine desulfhydrase: HU731_017340.
* LL-2,6-Diaminoheptanedioate <=> meso-2,6-Diaminoheptanedioate (R02735, EC 5.1.1.7). Catalysed by diaminopimelate epimerase: dapF (HU731_015030).
* meso-2,6-Diaminoheptanedioate => L-Lysine. meso-2,6-Diaminoheptanedioate <=> L-Lysine + CO2 (R00451, EC 4.1.1.20). Catalysed by diaminopimelate decarboxylase: lysA (HU731_015025).
* L-Lysine <=> D-Lysine (R00460, EC 5.1.1.10). Catalysed by amino-acid racemase: HU731_001445.

[Modules complete in this genome]
* D-Arginine racemization, D-arginine => L-arginine (M00947)
